Organism: [Pantoea] beijingensis. Proteins placed by automatic annotation (unreviewed entries).

Other members. Genes: glgX (ED28_08525, A0A443IED0)

Pathway: glycogen degradation (glycan degradation) in [Pantoea] beijingensis.
